D-tagatose 6-phosphate degradation in Clostridium butyricum E4 str. BoNT E BL5262

Class: Carbohydrate metabolism. Proteins placed by automatic annotation (unreviewed entries).

Sub-pathway: D-glyceraldehyde 3-phosphate and glycerone phosphate from D-tagatose 6-phosphate
Step 1 of 2: tagatose-6-phosphate kinase (EC 2.7.1.144). Genes: pfkB (CLP_3904, C4IES8), pfkB (CLP_1725, C4IFM1)
  D-tagatofuranose 6-phosphate + ATP = D-tagatofuranose 1,6-bisphosphate + ADP + H(+) [RHEA:12420]

Not placed at a step:
Other members. Genes: CLP_3788 (C4IEI3), CLP_3905 (C4IES9)
